Organism: Mangrovihabitans endophyticus. Proteins placed by automatic annotation (unreviewed entries).

Other members. Genes: GCM10012284_64630 (A0A8J3C865)

Pathway: 5-methoxycarbonylmethyl-2-thiouridine-tRNA biosynthesis (trna modification) in Mangrovihabitans endophyticus.
